D-glycero-D-manno-heptose 7-phosphate biosynthesis in Vibrio aerogenes CECT 7868

Class: Carbohydrate biosynthesis. Proteins placed by automatic annotation (unreviewed entries).

Sub-pathway: D-glycero-alpha-D-manno-heptose 7-phosphate and D-glycero-beta-D-manno-heptose 7-phosphate from sedoheptulose 7-phosphate
Step 1 of 1: D-sedoheptulose-7-phosphate isomerase (EC 5.3.1.28). Genes: gmhA (VA7868_00706, A0A1M5WEF4), diaA (VA7868_00849, A0A1M5WSW2)
  2 D-sedoheptulose 7-phosphate = D-glycero-alpha-D-manno-heptose 7-phosphate + D-glycero-beta-D-manno-heptose 7-phosphate [RHEA:27489]
